Organism: Aspergillus welwitschiae. Proteins placed by automatic annotation (unreviewed entries).

Sub-pathway: D-glucuronate from myo-inositol
Step 1 of 1: inositol oxygenase (EC 1.13.99.1). Genes: BDQ94DRAFT_163063 (A0A3F3PM84), BDQ94DRAFT_177878 (A0A3F3Q5H4)
  myo-inositol + O2 = D-glucuronate + H2O + H(+) [RHEA:23696]

Pathway: myo-inositol degradation into D-glucuronate (polyol metabolism) in Aspergillus welwitschiae.
